Pathway: Lysosome - Folsomia candida
KEGG pathway fcd04142
Organism: Folsomia candida (Eukaryotes > Animals > other Arthropods > Springtails)
Derived from the reference map by orthology, which does not show that the pathway is active here.
Class: Cellular Processes > Transport and catabolism

Genes
  fab1 (110843460): 1-phosphatidylinositol 3-phosphate 5-kinase-like isoform X1 [K00921; EC 2.7.1.150]
  110843215: lipase 3-like [K01052; EC 3.1.1.13]
  110844384: lipase 3-like [K01052; EC 3.1.1.13]
  110844401: lipase 3-like [K01052; EC 3.1.1.13]
  110845502: lipase 3-like [K01052; EC 3.1.1.13]
  110846706: lipase 3-like [K01052; EC 3.1.1.13]
  110847432: lipase 3-like [K01052; EC 3.1.1.13]
  110848552: lipase 1-like [K01052; EC 3.1.1.13]
  110848750: lipase 3-like [K01052; EC 3.1.1.13]
  110848832: lipase member N-like [K01052; EC 3.1.1.13]
  110849174: lipase 3-like [K01052; EC 3.1.1.13]
  110849771: lipase member K-like [K01052; EC 3.1.1.13]
  110850515: lipase 1-like [K01052; EC 3.1.1.13]
  110851897: lipase 3-like [K01052; EC 3.1.1.13]
  110852003: lipase 3-like [K01052; EC 3.1.1.13]
  110853755: lipase 3-like [K01052; EC 3.1.1.13]
  110855243: gastric triacylglycerol lipase-like [K01052; EC 3.1.1.13]
  110856734: lipase 3-like [K01052; EC 3.1.1.13]
  110857885: gastric triacylglycerol lipase-like [K01052; EC 3.1.1.13]
  110857901: lipase 3-like [K01052; EC 3.1.1.13]
  110860393: gastric triacylglycerol lipase-like [K01052; EC 3.1.1.13]
  110862442: lipase 3-like [K01052; EC 3.1.1.13]
  110862506: lipase member K-like [K01052; EC 3.1.1.13]
  Ppt2 (110848516): lysosomal thioesterase PPT2 homolog [K01074; EC 3.1.2.22]
  110850923: palmitoyl-protein thioesterase 1-like [K01074; EC 3.1.2.22]
  110851031: palmitoyl-protein thioesterase 1-like [K01074; EC 3.1.2.22]
  110845904: arylsulfatase B-like [K01135; EC 3.1.6.12]
  110853088: deoxyribonuclease-2-alpha-like [K01158; EC 3.1.22.1]
  110861412: plancitoxin-1-like isoform X1 [K01158; EC 3.1.22.1]
  110863442: beta-mannosidase-like [K01192; EC 3.2.1.25]
  110844517: beta-glucuronidase-like [K01195; EC 3.2.1.31]
  110853054: beta-glucuronidase-like [K01195; EC 3.2.1.31]
  110863041: beta-glucuronidase-like isoform X1 [K01195; EC 3.2.1.31]
  110843244: glucosylceramidase-like [K01201; EC 3.2.1.45]
  110844005: glucosylceramidase-like [K01201; EC 3.2.1.45]
  110846164: glucosylceramidase-like isoform X1 [K01201; EC 3.2.1.45]
  110846544: glucosylceramidase-like [K01201; EC 3.2.1.45]
  110855500: putative glucosylceramidase 4 [K01201; EC 3.2.1.45]
  110856987: glucosylceramidase-like [K01201; EC 3.2.1.45]
  110860119: glucosylceramidase-like [K01201; EC 3.2.1.45]
  110860416: glucosylceramidase-like [K01201; EC 3.2.1.45]
  110857972: alpha-N-acetylgalactosaminidase-like [K01204; EC 3.2.1.49]
  Naglu (110847324): alpha-N-acetylglucosaminidase-like [K01205; EC 3.2.1.50]
  110845899: alpha-L-fucosidase-like [K01206; EC 3.2.1.51]
  110846674: alpha-L-fucosidase-like [K01206; EC 3.2.1.51]
  110850518: alpha-L-fucosidase-like [K01206; EC 3.2.1.51]
  110851738: plasma alpha-L-fucosidase-like [K01206; EC 3.2.1.51]
  110852315: alpha-L-fucosidase-like [K01206; EC 3.2.1.51]
  110853489: plasma alpha-L-fucosidase-like [K01206; EC 3.2.1.51]
  110856200: plasma alpha-L-fucosidase-like [K01206; EC 3.2.1.51]
  110857282: alpha-L-fucosidase-like [K01206; EC 3.2.1.51]
  110857534: alpha-L-fucosidase-like [K01206; EC 3.2.1.51]
  110860722: plasma alpha-L-fucosidase-like [K01206; EC 3.2.1.51]
  110860997: plasma alpha-L-fucosidase-like [K01206; EC 3.2.1.51]
  110853490: cathepsin B-like [K01363; EC 3.4.22.1]
  110859204: cathepsin B-like [K01363; EC 3.4.22.1]
  110859213: cathepsin B-like [K01363; EC 3.4.22.1]
  110860420: gut-specific cysteine proteinase-like [K01363; EC 3.4.22.1]
  110862120: cathepsin B-like [K01363; EC 3.4.22.1]
  110845677: digestive cysteine proteinase 3-like [K01365; EC 3.4.22.15]
  110854699: cathepsin L1-like [K01365; EC 3.4.22.15]
  110854854: ervatamin-B-like [K01365; EC 3.4.22.15]
  110854902: cathepsin L1-like [K01365; EC 3.4.22.15]
  110854982: ervatamin-B-like [K01365; EC 3.4.22.15]
  110855516: ervatamin-B-like [K01365; EC 3.4.22.15]
  110856552: cathepsin L-like [K01365; EC 3.4.22.15]
  110857094: cathepsin L1-like [K01365; EC 3.4.22.15]
  110858813: cathepsin L1-like [K01365; EC 3.4.22.15]
  110858872: cathepsin L1-like [K01365; EC 3.4.22.15]
  110859549: cathepsin S-like [K01365; EC 3.4.22.15]
  110844609: legumain-like [K01369; EC 3.4.22.34]
  110852181: cathepsin L1-like [K01371; EC 3.4.22.38]
  110859207: putative cysteine proteinase CG12163 isoform X1 [K01373; EC 3.4.22.41]
  110850889: cathepsin O-like [K01374; EC 3.4.22.42]
  110852010: lysosomal aspartic protease-like [K01379; EC 3.4.23.5]
  110851512: N(4)-(Beta-N-acetylglucosaminyl)-L-asparaginase- like isoform X1 [K01444; EC 3.5.1.26]
  VhaSFD (110845660): V-type H+-transporting ATPase subunit H [K02144]
  110845211: V-type proton ATPase catalytic subunit A [K02145; EC 7.1.2.2]
  VhaAC39-1 (110858304): V-type H+-transporting ATPase subunit d [K02146]
  Vha55 (110857993): V-type proton ATPase subunit B [K02147]
  Vha44 (110859123): V-type H+-transporting ATPase subunit C [K02148]
  110842969: V-type H+-transporting ATPase subunit D [K02149]
  Vha26 (110846151): V-type H+-transporting ATPase subunit E [K02150]
  Vha14-1 (110848456): V-type H+-transporting ATPase subunit F [K02151]
  Vha13 (110860020): V-type H+-transporting ATPase subunit G [K02152]
  110853836: V-type H+-transporting ATPase subunit e [K02153]
  110842054: V-type proton ATPase 116 kDa subunit a-like isoform X1 [K02154]
  110845147: V-type proton ATPase 116 kDa subunit a-like isoform X1 [K02154]
  110858113: V-type H+-transporting ATPase 16kDa proteolipid subunit [K02155]
  110858697: V-type H+-transporting ATPase 21kDa proteolipid subunit [K03661]
  110856690: V-type H+-transporting ATPase S1 subunit [K03662]
  Lamtor3 (110862849): ragulator complex protein LAMTOR3 [K04370]
  Chc (110851516): clathrin heavy chain-like [K04646]
  110861759: mucolipin 3 [K04994]
  110851693: H(+)/Cl(-) exchange transporter 7-like [K05016]
  110843525: ATP-binding cassette, subfamily A (ABC1), member 5 [K05648]
  110858460: group XV phospholipase A2-like [K06129; EC 3.1.1.5]
  110846107: CD63 antigen-like [K06497]
  110847439: CD63 antigen-like [K06497]
  110848690: CD63 antigen-like [K06497]
  110851186: CD68 antigen [K06501]
  110851967: lysosome-associated membrane glycoprotein 1-like [K06528]
  110860235: lysosome-associated membrane glycoprotein 1-like [K06528]
  Tor (110851607): serine/threonine-protein kinase mTOR-like [K07203; EC 2.7.11.1]
  raptor (110848463): regulatory-associated protein of mTOR-like isoform X1 [K07204]
  110852967: ras-related protein Rab-7a-like [K07897; EC 3.6.5.2]
  110853064: ras-related protein Rab-7a-like [K07897; EC 3.6.5.2]
  Arl8 (110842238): ADP-ribosylation factor-like protein 8 [K07955]
  110853673: target of rapamycin complex subunit lst8-like [K08266]
  Snap29 (110850754): synaptosomal-associated protein 29-like [K08509]
  Vamp7 (110858162): vesicle-associated membrane protein 7-like [K08515]
  110851771: heparan-alpha-glucosaminide N-acetyltransferase-like [K10532; EC 2.3.1.78]
  110852738: heparan-alpha-glucosaminide N-acetyltransferase-like [K10532; EC 2.3.1.78]
  110852791: heparan-alpha-glucosaminide N-acetyltransferase-like isoform X1 [K10532; EC 2.3.1.78]
  AP-2alpha (110850808): AP-2 complex subunit alpha-like [K11824]
  AP-2mu (110851719): AP-2 complex subunit mu-1 [K11826]
  AP-2sigma (110859205): AP-2 complex subunit sigma-1 [K11827]
  110846754: sialin-like [K12301]
  110846772: putative inorganic phosphate cotransporter [K12301]
  110852011: vesicular glutamate transporter 3-like [K12301]
  110852213: putative inorganic phosphate cotransporter [K12301]
  110855481: putative inorganic phosphate cotransporter [K12301]
  110859076: putative inorganic phosphate cotransporter [K12301]
  Cln7 (110851143): MFS transporter, DHA1 family, ceroid-lipofuscinosis neuronal protein 7 [K12307]
  110859761: beta-galactosidase-like isoform X1 [K12309; EC 3.2.1.23]
  110842868: lysosomal alpha-mannosidase-like [K12311; EC 3.2.1.24]
  110845863: lysosomal alpha-glucosidase-like [K12316; EC 3.2.1.20]
  110848322: lysosomal alpha-glucosidase-like [K12316; EC 3.2.1.20]
  110859289: acid ceramidase-like isoform X1 [K12348; EC 3.5.1.23]
  110847557: sphingomyelin phosphodiesterase-like isoform X1 [K12350; EC 3.1.4.12]
  110851964: sphingomyelin phosphodiesterase-like [K12350; EC 3.1.4.12]
  110851971: sphingomyelin phosphodiesterase-like [K12350; EC 3.1.4.12]
  110854306: sphingomyelin phosphodiesterase-like [K12350; EC 3.1.4.12]
  110855356: sphingomyelin phosphodiesterase-like [K12350; EC 3.1.4.12]
  110857196: sphingomyelin phosphodiesterase-like [K12350; EC 3.1.4.12]
  110862072: sphingomyelin phosphodiesterase-like [K12350; EC 3.1.4.12]
  110863666: sphingomyelin phosphodiesterase-like [K12350; EC 3.1.4.12]
  110845680: beta-hexosaminidase subunit alpha-like [K12373; EC 3.2.1.52]
  110845814: chitooligosaccharidolytic beta-N-acetylglucosaminidase-like [K12373; EC 3.2.1.52]
  110846406: beta-hexosaminidase subunit beta-like [K12373; EC 3.2.1.52]
  110846442: chitooligosaccharidolytic beta-N-acetylglucosaminidase-like [K12373; EC 3.2.1.52]
  110847372: chitooligosaccharidolytic beta-N-acetylglucosaminidase-like [K12373; EC 3.2.1.52]
  110848300: beta-hexosaminidase subunit alpha-like [K12373; EC 3.2.1.52]
  110849162: chitooligosaccharidolytic beta-N-acetylglucosaminidase-like [K12373; EC 3.2.1.52]
  110851326: chitooligosaccharidolytic beta-N-acetylglucosaminidase-like [K12373; EC 3.2.1.52]
  110854290: chitooligosaccharidolytic beta-N-acetylglucosaminidase-like [K12373; EC 3.2.1.52]
  110858173: beta-hexosaminidase 1-like [K12373; EC 3.2.1.52]
  110858257: beta-hexosaminidase subunit alpha-like [K12373; EC 3.2.1.52]
  110858704: chitooligosaccharidolytic beta-N-acetylglucosaminidase-like isoform X1 [K12373; EC 3.2.1.52]
  110858770: chitooligosaccharidolytic beta-N-acetylglucosaminidase-like [K12373; EC 3.2.1.52]
  110863594: beta-hexosaminidase subunit alpha-like [K12373; EC 3.2.1.52]
  110861073: prosaposin-like [K12382]
  110858583: lysosome membrane protein 2-like [K12384]
  110846231: protein patched homolog 1-like [K12385]
  Ctns (110853002): cystinosin homolog [K12386]
  110858355: lysosomal-associated transmembrane protein [K12387]
  AP-1gamma (110841885): AP-1 complex subunit gamma-1 [K12391]
  110860207: LOW QUALITY PROTEIN: AP-1 complex subunit beta-1-like [K12392]
  AP-1mu (110850600): AP-1 complex subunit mu [K12393]
  AP-1sigma (110844422): AP-1 complex subunit sigma 1/2 [K12394]
  garnet (110853737): AP-3 complex subunit delta [K12396]
  rb (110846696): AP-3 complex subunit beta [K12397]
  or (110858071): AP-3 complex subunit sigma [K12399]
  Gga (110853698): ADP-ribosylation factor-binding protein GGA [K12404]
  110844266: ecdysteroid-regulated 16 kDa protein-like [K13443]
  110842487: lysosomal acid phosphatase-like [K14410; EC 3.1.3.2]
  110842488: prostatic acid phosphatase-like [K14410; EC 3.1.3.2]
  110843159: prostatic acid phosphatase-like [K14410; EC 3.1.3.2]
  110845891: lysosomal acid phosphatase-like isoform X1 [K14410; EC 3.1.3.2]
  110847060: lysosomal acid phosphatase-like [K14410; EC 3.1.3.2]
  110849712: prostatic acid phosphatase-like [K14410; EC 3.1.3.2]
  110853996: lysosomal acid phosphatase-like isoform X1 [K14410; EC 3.1.3.2]
  110856835: prostatic acid phosphatase-like [K14410; EC 3.1.3.2]
  110847536: solute carrier family 38 (sodium-coupled neutral amino acid transporter), member 9 [K14995]
  RagA-B (110843972): ras-related GTP-binding protein A-like [K16185]
  RagC-D (110846147): ras-related GTP-binding protein C-like [K16186]
  Blos2 (110856236): biogenesis of lysosome-related organelles complex-1 subunit 2-like [K16750]
  110845026: two pore calcium channel protein 1 [K16896]
  Vps26 (110862556): vacuolar protein sorting-associated protein 26A/B [K18466]
  Vps29 (110851570): vacuolar protein sorting-associated protein 29 [K18467]
  Vps35 (110861789): vacuolar protein sorting-associated protein 35 [K18468]
  110849224: cell death-inducing p53-target protein 1 homolog [K19363]
  Vps13 (110843467): vacuolar protein sorting-associated protein 13A/C [K19525]
  Snapin (110844868): SNARE-associated protein Snapin [K20002]
  110852687: oxysterol-binding protein-related protein 1/2 [K20174]
  Vps11 (110856161): vacuolar protein sorting-associated protein 11 homolog [K20179]
  Vps16A (110861338): vacuolar protein sorting-associated protein 16 homolog [K20180]
  dor (110850177): vacuolar protein sorting-associated protein 18 homolog [K20181]
  110850706: vacuolar protein sorting-associated protein 33A-like [K20182]
  Vps39 (110842828): vam6/Vps39-like protein [K20183]
  lt (110847120): vacuolar protein sorting-associated protein 41 homolog [K20184]
  Blos1 (110853833): biogenesis of lysosome-related organelles complex 1 subunit 1 [K20185]
  Muted (110852822): biogenesis of lysosome-related organelles complex 1 subunit 5 [K20187]
  Pldn (110847162): biogenesis of lysosome-related organelles complex 1 subunit 6 [K20188]
  Dysb (110858420): dysbindin [K20189]
  Lamtor1 (110850732): ragulator complex protein LAMTOR1 [K20397]
  Lamtor2 (110846436): ragulator complex protein LAMTOR2 [K20398]
  Tti1 (110853569): uncharacterized protein LOC110853569 [K20403]
  110853850: oxysterol-binding protein-related protein 3/6/7 [K20463]
  110848845: KxDL motif-containing protein 1 [K20818]
  110851367: BLOC-1-related complex subunit 5-like [K20819]
  BORCS6 (110853934): BLOC-1 related complex subunit 6 [K20820]
  BORCS7 (110851735): BLOC-1 related complex subunit 7 [K20821]
  110853935: BLOC-1 related complex subunit 8 [K20822]
  Mvl (110852674): natural resistance-associated macrophage protein 2 [K21398]
  FIG4 (110849489): phosphatidylinositol 3,5-bisphosphate 5-phosphatase [K22913; EC 3.1.3.-]
  Plekhm1 (110851223): uncharacterized protein LOC110851223 [K23282]
  110853944: osteopetrosis-associated transmembrane protein 1 (chloride channel 7 beta subunit) [K23863]
  Rbcn-3A (110862710): rabconnectin-3a [K24155]
  rogdi (110863139): protein rogdi [K24628]
  Rbcn-3B (110858308): rabconnectin-3b [K24738]
  110845741: nuclear receptor coactivator 7 [K25442]
  anchor (110847744): lysosomal cholesterol signaling protein [K28455]
